One subsystem of Gut microbiome atlas model msp_1078, a genome-scale metabolic model of unclassified Clostridiales 6 (metagenomic species pangenome msp_1078): 3 reactions.
The model file names no subsystems; reactions are grouped by the subsystem or pathway that their identifiers have in BiGG, VMH, KEGG or MetaCyc, so a group may be only a fragment of its pathway.

reaction | equation | compartment | EC | gene rule | PMID
4-hydroxybenzaldehyde:NAD+ oxidoreductase | H2O + NAD + p-Hydroxybenzaldehyde → NADH + 2 H+ + 4-Hydroxybenzoate | cytosol | 1.2.1.28, 1.2.1.64, 1.2.1.67 | - | -
Benzyl alcohol:NAD+ oxidoreductase | NAD + Phenylcarbinol ⇌ NADH + H+ + Benzaldehyde | cytosol | 1.1.1.90 | - | -
rxn03878 | (Hydroxymethylphenyl)succinyl-CoA → H2O + E-Phenylitaconyl-CoA | cytosol | 4.2.1.- | - | -

Subsystem: Toluene degradation